Carbohydrate-active enzymes of one genome, by CAZy family (locus or protein name [GenBank protein]).
Glycoside Hydrolases (GH) in 18 proteins; GlycosylTransferases (GT) in 22 proteins; Carbohydrate Esterases (CE) in 1 proteins; Carbohydrate-Binding Modules (CBM) in 5 proteins

GH1
  CEQ14_04775 (fragment) [ASE58527.1]
  CEQ14_05330 [ASE58623.1]
GH2
  CEQ14_03300 [ASE58276.1]
  CEQ14_03270 (fragment) [ASE58271.1]
  CEQ14_03265 (fragment) [ASE58270.1]
GH13
  CEQ14_09405 [ASE59327.1]
  CEQ14_01740 (TreC) [ASE58017.1]
GH25
  CEQ14_02260 [ASE58108.1]
GH32
  CEQ14_07085 [ASE58944.1]
GH73
  CEQ14_05855 [ASE58719.1]
  CEQ14_08125 [ASE59096.1]
  CEQ14_11665 [ASE59741.1]
  CEQ14_03920 [ASE58382.1]
GH170
  CEQ14_05815 [ASE58711.1]
GHnc
  CEQ14_05260 [ASE58610.1]
  CEQ14_03360 [ASE58286.1]
  CEQ14_06815 [ASE58897.1]
  CEQ14_03355 [ASE58285.1]
GT1
  CEQ14_02685 [ASE58183.1]
GT2
  CEQ14_01200 [ASE57936.1]
  CEQ14_03765 [ASE58359.1]
  CEQ14_03310 [ASE58278.1]
  CEQ14_00565 [ASE57828.1]
  CEQ14_04660 [ASE58509.1]
  CEQ14_03045 [ASE58234.1]
  CEQ14_11115 [ASE59637.1]
  CEQ14_00240 [ASE57765.1]
GT4
  CEQ14_09605 (BshA) [ASE59364.1]
  CEQ14_05525 [ASE58657.1]
  CEQ14_01190 [ASE57934.1]
  CEQ14_03325 (GtfA) [AVK72425.1]
GT8
  CEQ14_03330 (GtfB) [ASE58281.1]
GT26
  CEQ14_00585 [ASE57832.1]
GT28
  CEQ14_11800 [ASE59762.1]
  CEQ14_09785 [ASE59397.1]
GT51
  CEQ14_07605 [ASE59039.1]
  CEQ14_09645 [ASE59372.1]
  CEQ14_08330 [ASE59131.1]
GT119
  CEQ14_06870 [ASE58907.1]
  CEQ14_11350 [ASE59679.1]
CE9
  CEQ14_00255 (NagA) [ASE57768.1]
CBM50
  CEQ14_09505 [ASE59345.1]
CBM50+CBM50
  CEQ14_00460 [ASE57807.1]
  CEQ14_12675 [ASE59917.1]
CBM50+CBM50+CBM50
  CEQ14_02195 [ASE58097.1]
  CEQ14_01795 [ASE58027.2]

This is Staphylococcus saprophyticus FDAARGOS_336.